Organism: Candidatus Methanoliparum sp. LAM-1, genome GCF_020885915.1 (Euryarchaeota); 5 of 10 orthologous groups of one pathway present.

- AceF, Pyruvate/2-oxoglutarate dehydrogenase complex, dihydrolipoamide acyltransferase (E2) component (COG0508; EC 2.3.1.12): LPC15_RS01305 (WP_229234906.1, 240 aa)
- PorA, Pyruvate:ferredoxin oxidoreductase or related 2-oxoacid:ferredoxin oxidoreductase, alpha subunit (COG0674; EC 1.2.7.1): LPC15_RS02315 (WP_229235105.1, 390 aa)
- PorB, Pyruvate:ferredoxin oxidoreductase or related 2-oxoacid:ferredoxin oxidoreductase, beta subunit (COG1013; EC 1.2.7.1): LPC15_RS01475 (WP_229234938.1, 394 aa), LPC15_RS02310 (WP_229235104.1, 289 aa)
- PorG, Pyruvate:ferredoxin oxidoreductase or related 2-oxoacid:ferredoxin oxidoreductase, gamma subunit (COG1014; EC 1.2.7.1): LPC15_RS02325 (WP_229235107.1, 177 aa), LPC15_RS02530 (WP_229235144.1, 190 aa)
- PorD, Pyruvate:ferredoxin oxidoreductase or related 2-oxoacid:ferredoxin oxidoreductase, delta subunit (COG1144; EC 1.2.7.1): LPC15_RS02320 (WP_229235106.1, 96 aa)
Not found in this genome: AcoB (COG0022), AcoA (COG1071), PflD (COG1882), AceE (COG2609), PDC1 (COG3961)

Pathway or system: Pyruvate oxidation.
